MapMan bin: Protein homeostasis > ubiquitin-proteasome system > ubiquitin-fold protein conjugation > CULLIN-based E3 ubiquitin ligase activities > CUL1-based/SCF E3 ubiquitin ligase complexes > F-BOX regulatory substrate adaptor activities > substrate adaptor
Species: Solanum tuberosum
Database: MapMan bin assignment (Mercator4 v7, UniTato)
Identifier: 19.2.2.12.3.3.58
Parent bin: Protein homeostasis > ubiquitin-proteasome system > ubiquitin-fold protein conjugation > CULLIN-based E3 ubiquitin ligase activities > CUL1-based/SCF E3 ubiquitin ligase complexes > F-BOX regulatory substrate adaptor activities

Genes assigned to this bin (4):
- Soltu.DM.01G032430
- Soltu.DM.01G032450
- Soltu.DM.03G016870
- Soltu.DM.10G007010
